phospholipases

Organism: Aquilegia coerulea
Source: AcoeruleaCyc enzyme list, placed on PMN pathways by enzyme name (computationally predicted pathway/genome database)

Identifier: LIPASYN-PWY
Synonyms: phospholipase pathway
Pathway class: Fatty Acid and Lipid Degradation; Metabolic Clusters
Evidence in the reference record: computational

Summary (from the reference record of this pathway):
Phospholipases hydrolyze phospholipids, and are ubiquitous in all organisms. In plants, at least four types of phospholipases have been reported including phospholipase A1 (PLA1), phospholipase A2 (PLA2), phospholipase C (PLC), and phospholipase D (PLD). PLAs are directly implicated in the removal of unusual fatty acids from phospholipids for their integration into triacylglycerol. PLAs are also involved in plant signal transduction, such as responding to auxin stimulation of growth, pathogen and elicitor (reviewed in[PMID 15130548]). PLCs hydrolyze phosphotidylinositol 4,5-bisphosphate (PIP2) to inositol 1,4,5-triphosphate and diacylglycerol, and are thus important in secondary messenger pathways[PMID 11377433]. Broad physiological activities have been postulated for PLDs, including plant responses to abscisic acid, ethylene, wounding, pathogen elicitation, seed germination, water loss, and nodulation[PMID 11706190]. PLA1 and PLA2 specifically hydrolyze the sn-1 and sn-2 acyl ester bond of phospholipids, respectively. In addition to PLA, phospholipase B (PLB) sequentially removes both sn-1 and sn-2 acyl groups of phospholipids.

Reaction steps:
1. a 1-phosphatidyl-1D-myo-inositol 4,5-bisphosphate + H2O => a 1,2-diacyl-sn-glycerol + D-myo-inositol (1,4,5)-trisphosphate + H+ (EC 3.1.4.11; 3.1.4.11-RXN)
   enzyme: 1-phosphatidylinositol-4,5-bisphosphate phosphodiesterase, encoded by Aqcoe2G094500, Aqcoe2G094400, Aqcoe1G420100, Aqcoe1G420200
2. a phosphatidylcholine + H2O => phosphocholine + a 1,2-diacyl-sn-glycerol + H+ (EC 3.1.4.3; PHOSPHOLIPASE-C-RXN)
   enzyme: phosphatidylcholine phosphohydrolase, encoded by Aqcoe2G194900, Aqcoe2G041500, Aqcoe3G223700, Aqcoe3G198400, Aqcoe1G425100
3. a phosphatidylcholine + H2O => a 1-lysophosphatidylcholine + a fatty acid + H+ (EC 3.1.1.32; PHOSPHOLIPASE-A1-RXN)
   enzyme: phospholipase A1, encoded by Aqcoe1G169100, Aqcoe5G469300, Aqcoe2G235800, Aqcoe2G309400, Aqcoe5G222100, Aqcoe2G361600, Aqcoe5G070300, Aqcoe2G103000, Aqcoe2G237400, Aqcoe2G154600, Aqcoe2G429200, Aqcoe6G011200, Aqcoe2G425200, Aqcoe2G367500, Aqcoe5G271600, Aqcoe2G319000, Aqcoe5G031000, Aqcoe3G265800, Aqcoe4G040300, Aqcoe3G003300, Aqcoe4G039700, Aqcoe4G116100, Aqcoe4G209500, Aqcoe7G105700, Aqcoe3G003600, Aqcoe7G093100, Aqcoe7G322400, Aqcoe1G283800
4. a phosphatidylcholine + H2O => a 2-lysophosphatidylcholine + a fatty acid + H+ (EC 3.1.1.4; PHOSPHOLIPASE-A2-RXN)
   enzyme: phosphatidylcholine sn-2 acylhydrolase, encoded by Aqcoe1G145100, Aqcoe5G469300, Aqcoe6G152700, Aqcoe6G152100, Aqcoe6G151800, Aqcoe6G152000, Aqcoe5G108500, Aqcoe6G146800, Aqcoe6G146600, Aqcoe6G147000, Aqcoe6G151700, Aqcoe5G058100, Aqcoe5G271600, Aqcoe6G152200, Aqcoe6G146900, Aqcoe5G010900, Aqcoe6G146700, Aqcoe6G270000, Aqcoe4G024900, Aqcoe4G025100, Aqcoe4G235500, Aqcoe7G105700, Aqcoe7G288400, Aqcoe7G134500, Aqcoe7G027300, Aqcoe7G134200, Aqcoe1G045900
5. a phosphatidylcholine + H2O => a phosphatidate + choline + H+ (EC 3.1.4.4; PHOSCHOL-RXN)
   enzyme: phosphatidylcholine cholineesterase, encoded by Aqcoe1G164700, Aqcoe2G286200, Aqcoe5G379000, Aqcoe2G392200, Aqcoe6G241500, Aqcoe6G002000, Aqcoe7G129600, Aqcoe7G052200, Aqcoe7G388100, Aqcoe7G388300, Aqcoe1G164800

Genes (72): Aqcoe2G094500, Aqcoe2G094400, Aqcoe1G420100, Aqcoe1G420200, Aqcoe2G194900, Aqcoe2G041500, Aqcoe3G223700, Aqcoe3G198400, Aqcoe1G425100, Aqcoe1G169100, Aqcoe5G469300, Aqcoe2G235800, Aqcoe2G309400, Aqcoe5G222100, Aqcoe2G361600, Aqcoe5G070300, Aqcoe2G103000, Aqcoe2G237400, Aqcoe2G154600, Aqcoe2G429200, Aqcoe6G011200, Aqcoe2G425200, Aqcoe2G367500, Aqcoe5G271600, Aqcoe2G319000, Aqcoe5G031000, Aqcoe3G265800, Aqcoe4G040300, Aqcoe3G003300, Aqcoe4G039700, Aqcoe4G116100, Aqcoe4G209500, Aqcoe7G105700, Aqcoe3G003600, Aqcoe7G093100, Aqcoe7G322400, Aqcoe1G283800, Aqcoe1G145100, Aqcoe6G152700, Aqcoe6G152100, Aqcoe6G151800, Aqcoe6G152000, Aqcoe5G108500, Aqcoe6G146800, Aqcoe6G146600, Aqcoe6G147000, Aqcoe6G151700, Aqcoe5G058100, Aqcoe6G152200, Aqcoe6G146900, Aqcoe5G010900, Aqcoe6G146700, Aqcoe6G270000, Aqcoe4G024900, Aqcoe4G025100, Aqcoe4G235500, Aqcoe7G288400, Aqcoe7G134500, Aqcoe7G027300, Aqcoe7G134200, Aqcoe1G045900, Aqcoe1G164700, Aqcoe2G286200, Aqcoe5G379000, Aqcoe2G392200, Aqcoe6G241500, Aqcoe6G002000, Aqcoe7G129600, Aqcoe7G052200, Aqcoe7G388100, Aqcoe7G388300, Aqcoe1G164800
